Organism: Brevibacterium picturae. Proteins placed by automatic annotation (unreviewed entries).

Sub-pathway: L-serine from 3-phospho-D-glycerate
Step 1 of 3: phosphoglycerate dehydrogenase (EC 1.1.1.95); 2-oxoglutarate reductase (EC 1.1.1.399). Genes: SAMN04489751_3224 (A0A1H1W300)
  (2R)-3-phosphoglycerate + NAD(+) = 3-phosphooxypyruvate + NADH + H(+) [RHEA:12641]
  (R)-2-hydroxyglutarate + NAD(+) = 2-oxoglutarate + NADH + H(+) [RHEA:49612]
Step 2 of 3: phosphoserine transaminase (EC 2.6.1.52). Genes: serC (SAMN04489751_2650, A0A1H1UE83)
  O-phospho-L-serine + 2-oxoglutarate = 3-phosphooxypyruvate + L-glutamate [RHEA:14329]
  4-(phosphooxy)-L-threonine + 2-oxoglutarate = (R)-3-hydroxy-2-oxo-4-phosphooxybutanoate + L-glutamate [RHEA:16573]
Step 3 of 3: phosphoserine phosphatase (EC 3.1.3.3). Genes: SAMN04489751_3893 (A0A1H1XZU2)
  O-phospho-L-serine + H2O = L-serine + phosphate [RHEA:21208]
  O-phospho-D-serine + H2O = D-serine + phosphate [RHEA:24873]

Pathway: L-serine biosynthesis (amino-acid biosynthesis) in Brevibacterium picturae.
